CTP biosynthesis via de novo pathway in Phycicoccus elongatus Lp2

Class: Pyrimidine metabolism. Proteins placed by automatic annotation (unreviewed entries).

Sub-pathway: UDP from UMP (UMPK route)
Step 1 of 1: UMP kinase (EC 2.7.4.22). Genes: pyrH (BN10_1590027, N0E0Z3)
  UMP + ATP = UDP + ADP [RHEA:24400]

Sub-pathway: CTP from UDP
Step 2 of 2: CTP synthase (glutamine hydrolyzing) (EC 6.3.4.2). Genes: pyrG (BN10_500005, N0E4S5)
  UTP + L-glutamine + ATP + H2O = CTP + L-glutamate + ADP + phosphate + 2 H(+) [RHEA:26426]
  UTP + NH4(+) + ATP = CTP + ADP + phosphate + 2 H(+) [RHEA:16597]
  L-glutamine + H2O = L-glutamate + NH4(+) [RHEA:15889]

Not placed at a step:
Other members. Genes: BN10_130095 (N0E027)
